Tryptophan metabolism - Bacteriovorax sp. As-1
KEGG pathway bavx00380
Organism: Bacteriovorax sp. As-1
Genes are placed on KEGG's reference pathway by orthology. The organism may not use every step.
Only part of this genome's gene assignments is listed here.
Class: Metabolism > Amino acid metabolism

## Reactions
* 2-Oxoadipate => Glutaryl-CoA. 2-Oxoadipate + CoA + NAD+ <=> Glutaryl-CoA + CO2 + NADH + H+ (R01933, EC 1.2.1.-). Catalysed by dihydrolipoyl dehydrogenase: lpdA (ACN20O_01610), lpdA (ACN20O_02900).
